Proline biosynthesis I

Organism: Actinidia chinensis
Source: Plant Reactome R-ACH-1119631; GO: L-proline biosynthetic process (GO:0055129)

Inferred computationally, by protein orthology, from the curated rice pathway; names of forms and residue numbers follow that pathway's proteins.

Part of: Amino acid biosynthesis

Steps, following the curated links (steps without a link are placed after those that make their inputs):

(1) glutamate 5-kinase
Equation: L-Glu + ATP → L-glutamate-5-phosphate + ADP
Takes place in: cytosol
Enzyme or catalyst: CEY00_Acc16836, glutamate 5-kinase activity (EC 2.7.2.11)
Where:
  L-Glu = L-glutamate(1-)
  L-glutamate-5-phosphate = L-gamma-glutamyl phosphate
Follows, from another pathway: Glutaminase (in Citrulline biosynthesis)
Leads to: step 2

(2) glutamate-5-semialdehyde dehydrogenase
Equation: L-glutamate-5-phosphate + NADPH + H+ → L-Glu5S + Pi + NADP+
Takes place in: cytosol
Enzyme or catalyst: CEY00_Acc16836, glutamate-5-semialdehyde dehydrogenase (NADP+) activity (EC 1.2.1.41)
Where:
  L-Glu5S = L-glutamic 5-semialdehyde zwitterion
Leads on, in another pathway, to: ornithine aminotransferase (in Proline biosynthesis V (from arginine)); ornithine aminotransferase (L-glutamate-5-semialdehyde to L-ornithine) (in Citrulline biosynthesis)

(3) pyrroline-5-carboxylate reductase
Equation: 1PYR-5COOH + NAD(P)H + H+ → L-Pro + NAD(P)+
Takes place in: cytosol
Enzyme or catalyst: CEY00_Acc23110, pyrroline-5-carboxylate reductase activity (EC 1.5.1.2)
Where:
  1PYR-5COOH = (S)-1-pyrroline-5-carboxylate
  NAD(P)H = any of NADH, NADPH
  L-Pro = L-proline zwitterion
  NAD(P)+ = any of NAD+, NADP+

Genes (2): CEY00_Acc16836, CEY00_Acc23110